IMP biosynthesis via de novo pathway in Halobellus ruber

Class: Purine metabolism. Proteins placed by automatic annotation (unreviewed entries).

Sub-pathway: 5-amino-1-(5-phospho-D-ribosyl)imidazole from N(2)-formyl-N(1)-(5-phospho-D-ribosyl)glycinamide
Step 1 of 2: phosphoribosylformylglycinamidine synthase (EC 6.3.5.3). Genes: purS (H5V44_01270, A0A7J9SEX4), purL (H5V44_15040, A0A7J9SME2)
  N(2)-formyl-N(1)-(5-phospho-beta-D-ribosyl)glycinamide + L-glutamine + ATP + H2O = 2-formamido-N(1)-(5-O-phospho-beta-D-ribosyl)acetamidine + L-glutamate + ADP + phosphate + H(+) [RHEA:17129]
Step 1 of 2: phosphoribosylformylglycinamidine synthase (EC 6.3.5.3); glutaminase (EC 3.5.1.2). Genes: purQ (H5V44_01265, A0A7J9SEI8)
  N(2)-formyl-N(1)-(5-phospho-beta-D-ribosyl)glycinamide + L-glutamine + ATP + H2O = 2-formamido-N(1)-(5-O-phospho-beta-D-ribosyl)acetamidine + L-glutamate + ADP + phosphate + H(+) [RHEA:17129]
  L-glutamine + H2O = L-glutamate + NH4(+) [RHEA:15889]
Step 2 of 2: phosphoribosylformylglycinamidine cyclo-ligase (EC 6.3.3.1). Genes: purM (H5V44_04150, A0A7J9SEW3)
  2-formamido-N(1)-(5-O-phospho-beta-D-ribosyl)acetamidine + ATP = 5-amino-1-(5-phospho-beta-D-ribosyl)imidazole + ADP + phosphate + H(+) [RHEA:23032]

Sub-pathway: 5-amino-1-(5-phospho-D-ribosyl)imidazole-4-carboxylate from 5-amino-1-(5-phospho-D-ribosyl)imidazole (N5-CAIR route)
Step 1 of 2: 5-(carboxyamino)imidazole ribonucleotide synthase (EC 6.3.4.18). Genes: purK (H5V44_03025, A0A7J9SEY0)
  5-amino-1-(5-phospho-beta-D-ribosyl)imidazole + hydrogencarbonate + ATP = 5-carboxyamino-1-(5-phospho-D-ribosyl)imidazole + ADP + phosphate + 2 H(+) [RHEA:19317]
Step 2 of 2: 5-(carboxyamino)imidazole ribonucleotide mutase (EC 5.4.99.18). Genes: purE (H5V44_03030, A0A7J9SGL1)
  5-carboxyamino-1-(5-phospho-D-ribosyl)imidazole + H(+) = 5-amino-1-(5-phospho-D-ribosyl)imidazole-4-carboxylate [RHEA:13193]

Sub-pathway: IMP from 5-formamido-1-(5-phospho-D-ribosyl)imidazole-4-carboxamide
Step 1 of 1: IMP cyclohydrolase (EC 3.5.4.10). Genes: purO (H5V44_13490, A0A7J9SL89)
  IMP + H2O = 5-formamido-1-(5-phospho-D-ribosyl)imidazole-4-carboxamide [RHEA:18445]

Sub-pathway: N(1)-(5-phospho-D-ribosyl)glycinamide from 5-phospho-alpha-D-ribose 1-diphosphate
Step 1 of 2: amidophosphoribosyltransferase (EC 2.4.2.14). Genes: purF (H5V44_02920, A0A7J9SEV8)
  5-phospho-beta-D-ribosylamine + L-glutamate + diphosphate = 5-phospho-alpha-D-ribose 1-diphosphate + L-glutamine + H2O [RHEA:14905]
Step 2 of 2: phosphoribosylamine--glycine ligase (EC 6.3.4.13). Genes: purD (H5V44_04715, A0A7J9SGG2)
  5-phospho-beta-D-ribosylamine + glycine + ATP = N(1)-(5-phospho-beta-D-ribosyl)glycinamide + ADP + phosphate + H(+) [RHEA:17453]

Not placed at a step:
Other members. Genes: H5V44_01275 (A0A7J9SDE3), purN (H5V44_15495, A0A7J9SN84)
